Glyoxylate cycle in Sneathiella chungangensis

Class: Carbohydrate metabolism. Proteins placed by automatic annotation (unreviewed entries).

Sub-pathway: (S)-malate from isocitrate
Step 2 of 2: malate synthase (EC 2.3.3.9). Genes: glcB (GQF03_15055, A0A845MLK4)
  glyoxylate + acetyl-CoA + H2O = (S)-malate + CoA + H(+) [RHEA:18181]
